# Pag.A05G001438.1.v3.1
Organism: Populus alba x Populus glandulosa

Receptors in cell-cell communication lists:
- Pag.A06G001164.1.v3.1: listed by PlantPhoneDB; from orthologs
- Pag.A11G000792.1.v3.1: listed by PlantPhoneDB; from orthologs
- Pag.A15G000864.1.v3.1: listed by PlantPhoneDB; from orthologs
- Pag.B06G001057.1.v3.1: listed by PlantPhoneDB; from orthologs